Peptidoglycan recycling in Streptomyces vinaceus

Class: Cell wall biogenesis. Proteins placed by automatic annotation (unreviewed entries).

Member: anhydro-N-acetylmuramic acid kinase (EC 2.7.1.170). Genes: anmK (CP980_02140, A0A5J6IZ47)
  1,6-anhydro-N-acetyl-beta-muramate + ATP + H2O = N-acetyl-D-muramate 6-phosphate + ADP + H(+) [RHEA:24952]
